L-arginine biosynthesis in Polynucleobacter brandtiae

Class: Amino-acid biosynthesis. Proteins placed by automatic annotation (unreviewed entries).

Sub-pathway: N(2)-acetyl-L-ornithine from L-glutamate
Step 1 of 4: amino-acid N-acetyltransferase (EC 2.3.1.1). Genes: argA (B0G85_0274, A0A2M8VYF2)
  L-glutamate + acetyl-CoA = N-acetyl-L-glutamate + CoA + H(+) [RHEA:24292]
Step 1 of 4: amino-acid N-acetyltransferase (EC 2.3.1.1); glutamate N-acetyltransferase (EC 2.3.1.35). Genes: argJ (B0G85_1037, A0A2M8VRH1)
  L-glutamate + acetyl-CoA = N-acetyl-L-glutamate + CoA + H(+) [RHEA:24292]
  N(2)-acetyl-L-ornithine + L-glutamate = N-acetyl-L-glutamate + L-ornithine [RHEA:15349]
Step 2 of 4: acetylglutamate kinase (EC 2.7.2.8). Genes: argB (B0G85_1575, A0A2M8VQM3)
  N-acetyl-L-glutamate + ATP = N-acetyl-L-glutamyl 5-phosphate + ADP [RHEA:14629]
Step 3 of 4: N-acetyl-gamma-glutamyl-phosphate reductase (EC 1.2.1.38). Genes: argC (B0G85_1443, A0A2M8VQ91)
  N-acetyl-L-glutamate 5-semialdehyde + phosphate + NADP(+) = N-acetyl-L-glutamyl 5-phosphate + NADPH + H(+) [RHEA:21588]
Step 4 of 4: acetylornithine transaminase (EC 2.6.1.11). Genes: argD (B0G85_1304, A0A2M8VPX8)
  N(2)-acetyl-L-ornithine + 2-oxoglutarate = N-acetyl-L-glutamate 5-semialdehyde + L-glutamate [RHEA:18049]

Sub-pathway: carbamoyl phosphate from bicarbonate
Step 1 of 1: carbamoyl-phosphate synthase (glutamine-hydrolyzing) (EC 6.3.5.5). Genes: carA (B0G85_1808, A0A2M8VIZ3)
  hydrogencarbonate + L-glutamine + 2 ATP + H2O = carbamoyl phosphate + L-glutamate + 2 ADP + phosphate + 2 H(+) [RHEA:18633]
  L-glutamine + H2O = L-glutamate + NH4(+) [RHEA:15889]
Step 1 of 1: carbamoyl-phosphate synthase (glutamine-hydrolyzing) (EC 6.3.5.5); carbamoyl-phosphate synthase (ammonia) (EC 6.3.4.16). Genes: carB (B0G85_1807, A0A2M8VIY8)
  hydrogencarbonate + L-glutamine + 2 ATP + H2O = carbamoyl phosphate + L-glutamate + 2 ADP + phosphate + 2 H(+) [RHEA:18633]
  hydrogencarbonate + NH4(+) + 2 ATP = carbamoyl phosphate + 2 ADP + phosphate + 2 H(+) [RHEA:18029]

Sub-pathway: L-arginine from L-ornithine and carbamoyl phosphate
Step 1 of 3: ornithine carbamoyltransferase (EC 2.1.3.3). Genes: B0G85_1324 (A0A2M8VPZ6)
  carbamoyl phosphate + L-ornithine = L-citrulline + phosphate + H(+) [RHEA:19513]
Step 2 of 3: argininosuccinate synthase (EC 6.3.4.5). Genes: argG (B0G85_1323, A0A2M8VPX7)
  L-citrulline + L-aspartate + ATP = 2-(N(omega)-L-arginino)succinate + AMP + diphosphate + H(+) [RHEA:10932]
Step 3 of 3: argininosuccinate lyase (EC 4.3.2.1). Genes: argH (B0G85_1710, A0A2M8VJD7)
  2-(N(omega)-L-arginino)succinate = fumarate + L-arginine [RHEA:24020]
